L-threonine degradation via oxydo-reductase pathway in Aeromonas dhakensis

Class: Amino-acid degradation. Proteins placed by automatic annotation (unreviewed entries).

Sub-pathway: glycine from L-threonine
Step 1 of 2: L-threonine 3-dehydrogenase (EC 1.1.1.103). Genes: tdh (HMPREF1171_03471, K1J8U4)
  L-threonine + NAD(+) = (2S)-2-amino-3-oxobutanoate + NADH + H(+) [RHEA:13161]
Step 2 of 2: glycine C-acetyltransferase (EC 2.3.1.29). Genes: kbl (HMPREF1171_03470, K1J5H4)
  glycine + acetyl-CoA = (2S)-2-amino-3-oxobutanoate + CoA [RHEA:20736]
